UDP-alpha-D-glucuronate biosynthesis in Streptomyces mangrovisoli

Class: Nucleotide-sugar biosynthesis. Proteins placed by automatic annotation (unreviewed entries).

Sub-pathway: UDP-alpha-D-glucuronate from UDP-alpha-D-glucose
Step 1 of 1: UDP-glucose 6-dehydrogenase (EC 1.1.1.22). Genes: WN71_032275 (A0A1J4NMZ6), WN71_011310 (A0A1J4NZ80)
  UDP-alpha-D-glucose + 2 NAD(+) + H2O = UDP-alpha-D-glucuronate + 2 NADH + 3 H(+) [RHEA:23596]
